Siroheme biosynthesis in Pelosinus propionicus DSM 13327

Class: Porphyrin-containing compound metabolism. Proteins placed by automatic annotation (unreviewed entries).

Sub-pathway: sirohydrochlorin from precorrin-2
Step 1 of 1: precorrin-2 dehydrogenase (EC 1.3.1.76). Genes: SAMN04490355_1010122 (A0A1I4J299)
  precorrin-2 + NAD(+) = sirohydrochlorin + NADH + 2 H(+) [RHEA:15613]
